Flagellar assembly - Ruoffia tabacinasalis
KEGG pathway rtf02040
Organism: Ruoffia tabacinasalis (Prokaryotes > Bacteria > Bacilli > Ruoffia)
The steps and any description are KEGG's general ones. This genome's genes are matched to them by orthology.
Only part of this genome's gene assignments is listed here.
Class: Cellular Processes > Cell motility

## Genes
- rpoD (VQP54_00905): RNA polymerase primary sigma factor [K03086]
